Organism: Thermoflavimicrobium dichotomicum. Proteins placed by automatic annotation (unreviewed entries).

Member: tRNA (guanine(46)-N(7))-methyltransferase (EC 2.1.1.33). Genes: trmB (SAMN05421852_103112, A0A1I3MKJ9)
  guanosine(46) in tRNA + S-adenosyl-L-methionine = N(7)-methylguanosine(46) in tRNA + S-adenosyl-L-homocysteine [RHEA:42708]

Pathway: N(7)-methylguanine-tRNA biosynthesis (trna modification) in Thermoflavimicrobium dichotomicum.
